# Protein homeostasis > ubiquitin-proteasome system > N-degron pathways > Ac/N-degron pathway > Doa10 E3 ubiquitin ligase complex > E2 ubiquitin-conjugating component Ubc32

Organism: Asparagus officinalis
Source: MapMan bin assignment (PLAZA 5.0)

Genes assigned to this bin (1):
- evm.TU.AsparagusV1_05.170.V1.1

Identifier: 19.2.1.1.1.2
Parent bin: Protein homeostasis > ubiquitin-proteasome system > N-degron pathways > Ac/N-degron pathway > Doa10 E3 ubiquitin ligase complex
